Organism: Rousettus aegyptiacus. Proteins placed by automatic annotation (unreviewed entries).

Sub-pathway: protoheme from protoporphyrin-IX
Step 1 of 1: protoporphyrin ferrochelatase (EC 4.98.1.1). Genes: HJG63_005077 (A0A7J8DGK9)
  heme b + 2 H(+) = protoporphyrin IX + Fe(2+) [RHEA:22584]

Pathway: protoheme biosynthesis (porphyrin-containing compound metabolism) in Rousettus aegyptiacus.
